DUMP biosynthesis in Streptosporangium album

Class: Pyrimidine metabolism. Proteins placed by automatic annotation (unreviewed entries).

Sub-pathway: dUMP from dCTP
Step 1 of 1: dCTP deaminase (dUMP-forming) (EC 3.5.4.30). Genes: dcd (FHR32_002116, A0A7W7RUU3), dcd (FHR32_003595, A0A7W7WEV1)
  dCTP + 2 H2O = dUMP + NH4(+) + diphosphate [RHEA:19205]

Sub-pathway: dUMP from dCTP (dUTP route)
Step 2 of 2: dUTP diphosphatase (EC 3.6.1.23). Genes: dut (FHR32_000333, A0A7W7W6P3)
  dUTP + H2O = dUMP + diphosphate + H(+) [RHEA:10248]
